IMP biosynthesis via salvage pathway in Hymenobacter amundsenii

Class: Purine metabolism. Proteins placed by automatic annotation (unreviewed entries).

Sub-pathway: IMP from hypoxanthine
Step 1 of 1: hypoxanthine phosphoribosyltransferase (EC 2.4.2.8). Genes: hpt (CDA63_13775, A0A2D0AFN4)
  GMP + diphosphate = guanine + 5-phospho-alpha-D-ribose 1-diphosphate [RHEA:25424]
  IMP + diphosphate = hypoxanthine + 5-phospho-alpha-D-ribose 1-diphosphate [RHEA:17973]
